A KEGG organism pathway
Organism: Methanimicrococcus stummii (Prokaryotes > Archaea > Methanobacteriota > Methanimicrococcus)
Genes are placed on KEGG's reference pathway by orthology. The organism may not use every step.

[Reaction sequence 1]
(1) 5-(2-Hydroxyethyl)-4-methylthiazole => 4-Methyl-5-(2-phosphooxyethyl)thiazole. ATP + 5-(2-Hydroxyethyl)-4-methylthiazole <=> ADP + 4-Methyl-5-(2-phosphooxyethyl)thiazole (R04448, EC 2.7.1.50). Catalysed by hydroxyethylthiazole kinase: thiM (MmiEs2_09590).
(2) New starting compound: 4-Amino-5-hydroxymethyl-2-methylpyrimidine => 4-Amino-2-methyl-5-(phosphooxymethyl)pyrimidine. ATP + 4-Amino-5-hydroxymethyl-2-methylpyrimidine <=> ADP + 4-Amino-2-methyl-5-(phosphooxymethyl)pyrimidine (R03471, EC 2.7.1.49). Catalysed by hydroxymethylpyrimidine kinase / phosphomethylpyrimidine kinase / thiamine-phosphate diphosphorylase: pdxK (MmiEs2_07930).
(3) 4-Amino-2-methyl-5-(phosphooxymethyl)pyrimidine => 4-Amino-5-hydroxymethyl-2-methylpyrimidine diphosphate. ATP + 4-Amino-2-methyl-5-(phosphooxymethyl)pyrimidine <=> ADP + 4-Amino-5-hydroxymethyl-2-methylpyrimidine diphosphate (R04509, EC 2.7.4.7). Catalysed by hydroxymethylpyrimidine kinase / phosphomethylpyrimidine kinase / thiamine-phosphate diphosphorylase: pdxK.
(4) 4-Amino-5-hydroxymethyl-2-methylpyrimidine diphosphate + 4-Methyl-5-(2-phosphooxyethyl)thiazole => Thiamin monophosphate. 4-Amino-5-hydroxymethyl-2-methylpyrimidine diphosphate + 4-Methyl-5-(2-phosphooxyethyl)thiazole <=> Diphosphate + Thiamin monophosphate (R03223, EC 2.5.1.3). Catalysed by thiamine-phosphate pyrophosphorylase: thiE_1 (MmiEs2_05150), thiE_2 (MmiEs2_09610); hydroxymethylpyrimidine kinase / phosphomethylpyrimidine kinase / thiamine-phosphate diphosphorylase: pdxK.

[Reaction sequence 2 (genes listed for only part of it)]
(1) Sulfur-carrier protein => Adenylyl-[sulfur-carrier protein]. Reaction R07459. No gene is listed for this step.
(2) Adenylyl-[sulfur-carrier protein] => Thiocarboxy-[sulfur-carrier protein]. [Enzyme]-S-sulfanylcysteine + Adenylyl-[sulfur-carrier protein] + Reduced acceptor <=> AMP + Thiocarboxy-[sulfur-carrier protein] + [Enzyme]-cysteine + Acceptor (R07461, EC 2.8.1.4). Catalysed by tRNA uracil 4-sulfurtransferase: thiI (MmiEs2_06510).
(3) New starting compound: L-Tyrosine => Iminoglycine. Reaction R10246. No gene is listed for this step.
(4) 1-Deoxy-D-xylulose 5-phosphate + Iminoglycine + Thiocarboxy-[sulfur-carrier protein] => 2-[(2R,5Z)-2-Carboxy-4-methylthiazol-5(2H)-ylidene]ethyl phosphate. Reaction R10247. No gene is listed for this step.
(5) 2-[(2R,5Z)-2-Carboxy-4-methylthiazol-5(2H)-ylidene]ethyl phosphate => 2-(2-Carboxy-4-methylthiazol-5-yl)ethyl phosphate. Reaction R09977. No gene is listed for this step.
(6) New starting compound: Aminoimidazole ribotide => 4-Amino-2-methyl-5-(phosphooxymethyl)pyrimidine. Aminoimidazole ribotide + S-Adenosyl-L-methionine <=> 4-Amino-2-methyl-5-(phosphooxymethyl)pyrimidine + 5'-Deoxyadenosine + L-Methionine + Formate + CO (R03472, EC 4.1.99.17). Catalysed by phosphomethylpyrimidine synthase: bzaF_1 (MmiEs2_01440), bzaF_2 (MmiEs2_12840).
(7) 4-Amino-2-methyl-5-(phosphooxymethyl)pyrimidine => 4-Amino-5-hydroxymethyl-2-methylpyrimidine diphosphate. Reaction R04509 (pdxK), as in step 3 of reaction sequence 1.
(8) 4-Amino-5-hydroxymethyl-2-methylpyrimidine diphosphate + 2-(2-Carboxy-4-methylthiazol-5-yl)ethyl phosphate => Thiamin monophosphate. 4-Amino-5-hydroxymethyl-2-methylpyrimidine diphosphate + 2-(2-Carboxy-4-methylthiazol-5-yl)ethyl phosphate <=> Thiamin monophosphate + Diphosphate + CO2 (R10712, EC 2.5.1.3). Catalysed by thiamine-phosphate pyrophosphorylase: thiE_1, thiE_2; hydroxymethylpyrimidine kinase / phosphomethylpyrimidine kinase / thiamine-phosphate diphosphorylase: pdxK.
(9) Thiamin monophosphate => Thiamin diphosphate. ATP + Thiamin monophosphate <=> ADP + Thiamin diphosphate (R00617, EC 2.7.4.16). Catalysed by thiamine-monophosphate kinase: thiL_2 (MmiEs2_01860).

[Further reactions]
* Thiamin diphosphate => Thiamin triphosphate. Thiamin diphosphate + ADP <=> Thiamin triphosphate + AMP (R11319, EC 2.7.4.3). Catalysed by adenylate kinase: adk (MmiEs2_16250).

Name of this pathway: Thiamine metabolism - Methanimicrococcus stummii
KEGG pathway mees00730
Class: Metabolism > Metabolism of cofactors and vitamins

[Modules complete in this genome]
* Thiamine salvage pathway, HMP/HET => TMP (M00899)
